Organism: Desulfovibrio subterraneus. Proteins placed by automatic annotation (unreviewed entries).

Member: starch synthase (EC 2.4.1.21). Genes: glgA (DSM101010T_17570, A0A7J0BJN5)
  [(1->4)-alpha-D-glucosyl](n) + ADP-alpha-D-glucose = [(1->4)-alpha-D-glucosyl](n+1) + ADP + H(+) [RHEA:18189]
Other members. Genes: glgB (DSM101010T_17580, A0A7J0BI09)

Pathway: glycogen biosynthesis (glycan biosynthesis) in Desulfovibrio subterraneus.
